External stimuli response > pathogen > pattern-triggered immunity (PTI) network > bacterial elicitor response > protein kinase (PCRK)
Eucalyptus grandis, MapMan bin assignment (PLAZA 5.0)

Identifier: 26.9.1.1.3
Parent bin: External stimuli response > pathogen > pattern-triggered immunity (PTI) network > bacterial elicitor response

Genes assigned to this bin (3):
- LOC104421779 (serine/threonine-protein kinase PCRK1)
- LOC104425076 (serine/threonine-protein kinase PCRK1)
- LOC104432730 (serine/threonine-protein kinase PCRK1)
